Prephenate biosynthesis in Rhizoctonia solani AG-1 IB

Class: Metabolic intermediate biosynthesis. Proteins placed by automatic annotation (unreviewed entries).

Sub-pathway: prephenate from chorismate
Step 1 of 1: chorismate mutase (EC 5.4.99.5). Genes: RSOLAG1IB_04971 (A0A0B7FY38)
  chorismate = prephenate [RHEA:13897]
